A KEGG organism pathway
Organism: Halarcobacter anaerophilus (Prokaryotes > Bacteria > Campylobacterota > Halarcobacter)
Derived from the reference map by orthology, which does not show that the pathway is active here.

## Reaction sequence 1 (genes listed for only part of it)
1) Sulfate <=> Adenylyl sulfate. ATP + Sulfate <=> Diphosphate + Adenylyl sulfate (R00529, EC 2.7.7.4). Catalysed by sulfate adenylyltransferase subunit 1: cysN (AANAER_2942); sulfate adenylyltransferase subunit 2: cysD (AANAER_2941).
2) Adenylyl sulfate => 3'-Phosphoadenylyl sulfate. Reaction R00509. No gene is listed for this step.
3) 3'-Phosphoadenylyl sulfate => Sulfite. Thioredoxin + 3'-Phosphoadenylyl sulfate <=> Thioredoxin disulfide + Sulfite + Adenosine 3',5'-bisphosphate (R02021, EC 1.8.4.8). Catalysed by phosphoadenosine phosphosulfate reductase: cysH (AANAER_2940).
4) Sulfite <=> Hydrogen sulfide. Hydrogen sulfide + 6 Oxidized ferredoxin + 3 H2O <=> Sulfite + 6 Reduced ferredoxin + 6 H+ (R00859, EC 1.8.7.1). Catalysed by sulfite reductase (ferredoxin): nirA (AANAER_2943).

## Further reactions
- Thiosulfate => Tetrathionate. 2 Thiosulfate + 2 Ferricytochrome c <=> Tetrathionate + 2 Ferrocytochrome c (R00029, EC 1.8.2.2). Catalysed by thiosulfate dehydrogenase: AANAER_1905.
- Thiosulfate => Sulfate. Thiosulfate + 5 H2O + 8 Ferricytochrome c <=> 2 Sulfate + 8 Ferrocytochrome c + 10 H+ (R10151). Catalysed by L-cysteine S-thiosulfotransferase: soxA (AANAER_1629); L-cysteine S-thiosulfotransferase: soxX (AANAER_1632); S-sulfosulfanyl-L-cysteine sulfohydrolase: soxB (AANAER_1626); sulfane dehydrogenase subunit SoxC: soxC (AANAER_1634); sulfur-oxidizing protein SoxY: soxY (AANAER_1631); sulfur-oxidizing protein SoxZ: soxZ (AANAER_1630); S-disulfanyl-L-cysteine oxidoreductase SoxD: soxD (AANAER_1633).
- 3'-Phosphoadenylyl sulfate => Adenylyl sulfate. 3'-Phosphoadenylyl sulfate + H2O <=> Adenylyl sulfate + Orthophosphate (R00508, EC 3.1.3.7). Catalysed by 3'(2'), 5'-bisphosphate nucleotidase: cysQ (AANAER_2055); bifunctional oligoribonuclease and PAP phosphatase NrnA: nrnA (AANAER_0422).
- Hydrogen sulfide => Polysulfide. n Hydrogen sulfide + n Quinone <=> Polysulfide + n Hydroquinone (R10152, EC 1.8.5.4). Catalysed by sulfide:quinone oxidoreductase: AANAER_0289.
- Tetrathionate => Thiosulfate. Tetrathionate + 2 e- <=> 2 Thiosulfate (R10150). Catalysed by tetrathionate reductase subunit A: ttrA (AANAER_1197); tetrathionate reductase subunit B: ttrB (AANAER_1199); tetrathionate reductase subunit C: ttrC (AANAER_1198).

This pathway is Sulfur metabolism - Halarcobacter anaerophilus.
KEGG pathway aana00920
Class: Metabolism > Energy metabolism

## Modules complete in this genome
- Cysteine biosynthesis, serine => cysteine (M00021)
- Sulfur oxidation, SOX system, thiosulfate => sulfate (M00595)
